A KEGG organism pathway
Organism: Mandrillus leucophaeus (drill) (Eukaryotes > Animals > Mammals > Primates)
Projected from a reference pathway through KEGG orthologs, so not all of it need apply to this organism.

Interactions and regulation (reference wiring, genes placed by orthology)
- 105532929 [IGH] group (105532929 [IGH], 105532934 [IGH], 105535254 [IGH], 105535256 [IGH], 105536925 [IGH], 105537275 [IGH], 105537413 [IGH], 105538227 [IGH], 105548664 [IGH]) activates the complex of C1S + C1QA/C1QB/C1QC + 105541822 [C1R]/105541845 [C1R].
- The complex of C1S + C1QA/C1QB/C1QC + 105541822 [C1R]/105541845 [C1R] activates the complex of C4A + C2.
- The complex of C4A + C2 activates C3.
- CD80/CD86 activates CD28.
- 105531108 [MHC2] group (105531108 [MHC2], 105531110 [MHC2], 105531112 [MHC2], 105531113 [MHC2], 105531120 [MHC2], 105531121 [MHC2], 105536146 [MHC2], 105536147 [MHC2], 105536148 [MHC2], 105536618 [MHC2], 105537163 [MHC2], 105537709 [MHC2], 105537711 [MHC2], 105537712 [MHC2], 105540228 [MHC2], 105540229 [MHC2], 105540230 [MHC2], 105540670 [MHC2], 105553177 [MHC2]) activates 105533563 [TRBV] group (105533563 [TRBV], 105546604 [TRBV], 105546662 [TRBV], 105546668 [TRBV]).
- CD40LG activates CD40.
- 105532929 [IGH] group activates FCGR1A group (FCGR1A, FCGR2A, 105551015 [FCGR2A], 105551010 [FCGR3]).

Genes
- CTSG (105532751): cathepsin G [K01319; EC 3.4.21.20]
- ELANE (105532878): neutrophil elastase [K01327; EC 3.4.21.37]
- 105541822: complement C1r subcomponent isoform X1 [K01330; EC 3.4.21.41]
- 105541845: LOW QUALITY PROTEIN: complement C1r subcomponent-like [K01330; EC 3.4.21.41]
- C1S (105541823): complement C1s subcomponent isoform X1 [K01331; EC 3.4.21.42]
- C2 (105554204): complement C2 [K01332; EC 3.4.21.43]
- TNF (105554159): tumor necrosis factor [K03156]
- CD40 (105542289): tumor necrosis factor receptor superfamily member 5 isoform X1 [K03160]
- CD40LG (105549761): CD40 ligand isoform X1 [K03161]
- C1QA (105529431): complement C1q subcomponent subunit A [K03986]
- C1QB (105529433): complement C1q subcomponent subunit B [K03987]
- C1QC (105529432): complement C1q subcomponent subunit C isoform X1 [K03988]
- C4A (105554206): complement C4-A [K03989]
- C3 (105530124): complement C3 [K03990]
- C5 (105546332): complement C5 [K03994]
- C6 (105529268): complement component C6 isoform X1 [K03995]
- C7 (105529257): complement component C7 [K03996]
- C8A (105534913): complement component C8 alpha chain [K03997]
- C8B (105534914): complement component C8 beta chain isoform X1 [K03998]
- C8G (105543268): complement component C8 gamma chain [K03999]
- C9 (105529122): complement component C9 [K04000]
- IFNG (105537103): interferon gamma [K04687]
- GRIN2A (105542605): glutamate receptor ionotropic, NMDA 2A [K05209]
- GRIN2B (105549192): glutamate receptor ionotropic, NMDA 2B [K05210]
- CD80 (105544626): T-lymphocyte activation antigen CD80 [K05412]
- CD86 (105533201): T-lymphocyte activation antigen CD86 isoform X1 [K05413]
- IL10 (105554609): interleukin 10 [K05443]
- ACTN4 (105534584): alpha-actinin-4 [K05699]
- ACTN1 (105554418): alpha-actinin-1 isoform X1 [K05699]
- 105551010: low affinity immunoglobulin gamma Fc region receptor III isoform X1 [K06463]
- CD28 (105548458): T-cell-specific surface glycoprotein CD28 isoform X1 [K06470]
- FCGR2A (105551007): low affinity immunoglobulin gamma Fc region receptor II-a [K06472]
- 105551015: low affinity immunoglobulin gamma Fc region receptor II-a-like [K06472]
- FCGR1A (105549784): high affinity immunoglobulin gamma Fc receptor I isoform X1 [K06498]
- 105531108: HLA class II histocompatibility antigen, DP alpha 1 chain [K06752]
- 105531110: HLA class II histocompatibility antigen, DO alpha chain isoform X1 [K06752]
- 105531112: HLA class II histocompatibility antigen, DM beta chain isoform X1 [K06752]
- 105531113: HLA class II histocompatibility antigen, DM alpha chain isoform X1 [K06752]
- 105531120: HLA class II histocompatibility antigen, DO beta chain [K06752]
- 105531121: HLA class II histocompatibility antigen, DP alpha 1 chain-like [K06752]
- 105536146: HLA class II histocompatibility antigen, DRB1-15 beta chain isoform X1 [K06752]
- 105536147: HLA class II histocompatibility antigen, DRB1-4 beta chain-like [K06752]
- 105536148: HLA class II histocompatibility antigen, DR beta 3 chain-like [K06752]
- 105536618: mamu class II histocompatibility antigen, DR alpha chain isoform X1 [K06752]
- 105537163: HLA class II histocompatibility antigen, DP beta 1 chain-like [K06752]
- 105537709: HLA class II histocompatibility antigen, DQ alpha 2 chain [K06752]
- 105537711: HLA class II histocompatibility antigen, DRB1-1 beta chain isoform X1 [K06752]
- 105537712: HLA class II histocompatibility antigen, DQ beta 1 chain-like [K06752]
- 105540228: HLA class II histocompatibility antigen, DP beta 1 chain isoform X1 [K06752]
- 105540229: HLA class II histocompatibility antigen, DP alpha 1 chain-like [K06752]
- 105540230: LOW QUALITY PROTEIN: RLA class II histocompatibility antigen, DP alpha-1 chain-like [K06752]
- 105540670: HLA class II histocompatibility antigen, DQ beta 1 chain isoform X1 [K06752]
- 105553177: HLA class II histocompatibility antigen, DQ alpha 1 chain isoform X1 [K06752]
- 105532929: putative V-set and immunoglobulin domain-containing-like protein IGHV4OR15-8 [K06856]
- 105532934: uncharacterized protein LOC105532934 [K06856]
- 105535254: putative V-set and immunoglobulin domain-containing-like protein IGHV4OR15-8 [K06856]
- 105535256: LOW QUALITY PROTEIN: uncharacterized protein LOC105535256 [K06856]
- 105536925: putative V-set and immunoglobulin domain-containing-like protein IGHV4OR15-8 [K06856]
- 105537275: putative V-set and immunoglobulin domain-containing-like protein IGHV4OR15-8 [K06856]
- 105537413: uncharacterized protein LOC105537413 [K06856]
- 105538227: putative V-set and immunoglobulin domain-containing-like protein IGHV4OR15-8 [K06856]
- 105548664: putative V-set and immunoglobulin domain-containing-like protein IGHV4OR15-8 [K06856]
- TRIM21 (105542843): E3 ubiquitin-protein ligase TRIM21 [K10651; EC 2.3.2.27]
- 105533563: uncharacterized protein LOC105533563 [K10785]
- 105546604: uncharacterized protein LOC105546604 [K10785]
- 105546662: uncharacterized protein LOC105546662 [K10785]
- 105546668: uncharacterized protein LOC105546668 [K10785]
- SNRPB (105535426): small nuclear ribonucleoprotein B and B' [K11086]
- SNRPD1 (105551190): small nuclear ribonucleoprotein D1 [K11087]
- RO60 (105550201): 60 kDa SS-A/Ro ribonucleoprotein [K11089]
- SSB (105545280): lupus La protein [K11090]
- 105528241: histone H2AX [K11251]
- 105528803: histone H2A type 1-H isoform X1 [K11251]
- 105529321: histone H2A type 1-D [K11251]
- 105529325: histone H2A type 1 [K11251]
- 105529334: histone H2A type 1-C [K11251]
- 105529344: histone H2A type 1 [K11251]
- 105529355: histone H2A type 1-A [K11251]
- 105531308: core histone macro-H2A.1 isoform X1 [K11251]
- 105531445: histone H2A.Z isoform X1 [K11251]
- 105534782: histone H2A type 2-B [K11251]
- 105534784: histone H2A type 2-C [K11251]
- 105541954: histone H2A.V isoform X1 [K11251]
- 105547274: histone H2A.J [K11251]
- 105547444: core histone macro-H2A.2 [K11251]
- 105547556: histone H2A type 1 [K11251]
- 105547560: histone H2A type 1-H [K11251]
- 105547582: histone H2A type 1 [K11251]
- 105547585: histone H2A type 1 [K11251]
- 105547588: histone H2A type 1-H-like [K11251]
- 105547591: histone H2A type 1-J [K11251]
- 105547593: histone H2A type 1 [K11251]
- 105549776: histone H2A type 2-A [K11251]
- 105528801: histone H2B type 3-A [K11252]
- 105528802: histone H2B type 3-B [K11252]
- 105529316: histone H2B type 1 [K11252]
- 105529320: histone H2B type 1-F/J/L-like [K11252]
- 105529322: histone H2B type 1-like [K11252]
- 105529324: histone H2B type 1 [K11252]
- 105529331: histone H2B type 1-like [K11252]
- 105529332: histone H2B type 1-M-like [K11252]
- 105529336: histone H2B type 1 [K11252]
- 105529345: histone H2B type 1-B [K11252]
- 105529353: histone H2B type 1-A-like [K11252]
- 105529354: histone H2B type 1-A [K11252]
- 105534783: histone H2B type 2-E isoform X1 [K11252]
- 105541768: histone H2B type W-T [K11252]
- 105541769: histone H2B type F-M [K11252]
- 105547555: histone H2B type 1-J [K11252]
- 105547558: histone H2B type 1-K [K11252]
- 105547581: histone H2B type 1-O [K11252]
- 105547586: histone H2B type 1-N [K11252]
- 105547590: histone H2B type 1-M-like [K11252]
- 105547594: histone H2B type 1-F/J/L [K11252]
- 105549785: histone H2B type 2-F isoform X1 [K11252]
- 105549801: histone H2B type 2-E-like [K11252]
- H3-4 (105528805): histone H3.1 [K11253]
- 105529326: histone H3.1 [K11253]
- 105529343: histone H3.1 [K11253]
- 105532443: histone H3.3-like isoform X1 [K11253]
- H3F3B (105540293): histone H3.3 isoform X1 [K11253]
- 105543183: histone H3.3 type 2-like [K11253]
- 105543228: histone H3.3-like [K11253]
- 105546061: histone H3.3-like [K11253]
- 105546067: histone H3.3-like [K11253]
- 105547583: histone H3.1 [K11253]
- 105547592: histone H3.1 [K11253]
- 105547630: uncharacterized protein LOC105547630 [K11253]
- 105547744: histone H3.3C-like [K11253]
- 105549190: histone H3.3 type 2-like [K11253]
- 105549787: histone H3 isoform X1 [K11253]
- H3F3A (105552337): histone H3.3 isoform X1 [K11253]
- 105552450: histone H3.3C-like [K11253]
- 105553740: histone H3.3-like [K11253]
- 105529323: histone H4 [K11254]
- 105529337: histone H4 [K11254]
- 105547273: histone H4 [K11254]
- 105547557: histone H4 [K11254]
- 105547629: histone H4-like [K11254]

Name of this pathway: Systemic lupus erythematosus - Mandrillus leucophaeus (drill)
KEGG pathway mleu05322
Class: Human Diseases > Immune disease

Systemic lupus erythematosus (SLE) is a prototypic autoimmune disease characterised by the production of IgG autoantibodies that are specific for self-antigens, such as DNA, nuclear proteins and certain cytoplasmic components, in association with a diverse array of clinical manifestations. The primary pathological findings in patients with SLE are those of inflammation, vasculitis, immune complex deposition, and vasculopathy. Immune complexes comprising autoantibody and self-antigen is deposited particulary in the renal glomeruli and mediate a systemic inflammatory response by activating complement or via Fc{gamma}R-mediated neutrophil and macrophage activation. Activation of complement (C5) leads to injury both through formation of the membrane attack complex (C5b-9) or by generation of the anaphylatoxin and cell activator C5a. Neutrophils and macrophages cause tissue injury by the release of oxidants and proteases.
